# Lysine biosynthesis - Piscinibacterium candidicorallinum
KEGG pathway pcaz00300
Organism: Piscinibacterium candidicorallinum (Prokaryotes > Bacteria > Betaproteobacteria > Piscinibacterium)
Projected from a reference pathway through KEGG orthologs, so not all of it need apply to this organism.
Only part of this genome's gene assignments is listed here.
Class: Metabolism > Amino acid metabolism

## Lysine biosynthesis, succinyl-DAP pathway, aspartate => lysine (module M00016, complete in this genome)
1. L-Aspartate => 4-Phospho-L-aspartate. Reaction R00480.
2. 4-Phospho-L-aspartate => L-Aspartate 4-semialdehyde. L-Aspartate 4-semialdehyde + Orthophosphate + NADP+ <=> 4-Phospho-L-aspartate + NADPH + H+ (R02291, EC 1.2.1.11). Catalysed by aspartate-semialdehyde dehydrogenase: asd (ACMDW7_11140).
3. L-Aspartate 4-semialdehyde => (2S,4S)-4-Hydroxy-2,3,4,5-tetrahydrodipicolinate. L-Aspartate 4-semialdehyde + Pyruvate <=> (2S,4S)-4-Hydroxy-2,3,4,5-tetrahydrodipicolinate + H2O (R10147, EC 4.3.3.7). Catalysed by 4-hydroxy-tetrahydrodipicolinate synthase: dapA (ACMDW7_10295).
4. (2S,4S)-4-Hydroxy-2,3,4,5-tetrahydrodipicolinate => 2,3,4,5-Tetrahydrodipicolinate. 2,3,4,5-Tetrahydrodipicolinate + NAD+ + H2O <=> (2S,4S)-4-Hydroxy-2,3,4,5-tetrahydrodipicolinate + NADH + H+ (R04198, EC 1.17.1.8). Catalysed by 4-hydroxy-tetrahydrodipicolinate reductase: dapB (ACMDW7_06345). Alternatively: 2,3,4,5-Tetrahydrodipicolinate + NADP+ + H2O <=> (2S,4S)-4-Hydroxy-2,3,4,5-tetrahydrodipicolinate + NADPH + H+ (R04199, EC 1.17.1.8). Catalysed by 4-hydroxy-tetrahydrodipicolinate reductase: dapB.
5. 2,3,4,5-Tetrahydrodipicolinate => N-Succinyl-2-L-amino-6-oxoheptanedioate. Succinyl-CoA + 2,3,4,5-Tetrahydrodipicolinate + H2O <=> CoA + N-Succinyl-2-L-amino-6-oxoheptanedioate (R04365, EC 2.3.1.117). Catalysed by 2,3,4,5-tetrahydropyridine-2,6-dicarboxylate N-succinyltransferase: dapD (ACMDW7_08855).
6. N-Succinyl-2-L-amino-6-oxoheptanedioate <=> N-Succinyl-LL-2,6-diaminoheptanedioate. N-Succinyl-LL-2,6-diaminoheptanedioate + 2-Oxoglutarate <=> N-Succinyl-2-L-amino-6-oxoheptanedioate + L-Glutamate (R04475, EC 2.6.1.17). Catalysed by N-succinyldiaminopimelate aminotransferase: dapC (ACMDW7_08850).
7. N-Succinyl-LL-2,6-diaminoheptanedioate => LL-2,6-Diaminoheptanedioate. N-Succinyl-LL-2,6-diaminoheptanedioate + H2O <=> Succinate + LL-2,6-Diaminoheptanedioate (R02734, EC 3.5.1.18). Catalysed by succinyl-diaminopimelate desuccinylase: dapE (ACMDW7_08865).
8. LL-2,6-Diaminoheptanedioate <=> meso-2,6-Diaminoheptanedioate (R02735, EC 5.1.1.7). Catalysed by diaminopimelate epimerase: dapF (ACMDW7_01925).
9. meso-2,6-Diaminoheptanedioate => L-Lysine. meso-2,6-Diaminoheptanedioate <=> L-Lysine + CO2 (R00451, EC 4.1.1.20). Catalysed by diaminopimelate decarboxylase: lysA (ACMDW7_15950).

## Further reactions
2-Oxoadipate <=> L-2-Aminoadipate. L-2-Aminoadipate + 2-Oxoglutarate <=> 2-Oxoadipate + L-Glutamate (R01939, EC 2.6.1.39). Catalysed by 2-aminoadipate transaminase: ACMDW7_16385.

## Modules complete in this genome
Lysine biosynthesis, succinyl-DAP pathway, aspartate => lysine (M00016)
